MapMan bin: Protein biosynthesis > ribosome biogenesis > large ribosomal subunit (LSU) > LSU proteome > component RPL7
Species: Musa acuminata
Database: MapMan bin assignment (PLAZA 5.0)
Identifier: 17.1.2.1.5
Parent bin: Protein biosynthesis > ribosome biogenesis > large ribosomal subunit (LSU) > LSU proteome

Genes assigned to this bin (6):
Ma09_g23430, Ma04_g12660, Ma04_g05830, Ma11_g07750, Ma10_g07390, Ma02_g02560
